# gpc5a
Organism: Danio rerio

Ligands in cell-cell communication lists:
- shha (Sonic hedgehog protein): listed by ConnectomeDB2025; inferred from the human pair; PMID 21339334
- si:dkey-28o19.1: listed by ConnectomeDB2025; inferred from the human pair; PMID 23911103
- wnt3a: listed by ConnectomeDB2025; inferred from the human pair; PMID 27157618